Organism: Marchantia polymorpha
Source: MapMan bin assignment (MapMan store resource 538)

Genes assigned to this bin (1):
- mapoly0031s0027

MapMan bin: RNA processing > organelle machinery > pre-RNA splicing > mitochondrial RNA splicing > CFM-type splicing factor families > splicing factor (CFM9)
Identifier: 16.6.1.2.20.1
Parent bin: RNA processing > organelle machinery > pre-RNA splicing > mitochondrial RNA splicing > CFM-type splicing factor families
